Pyrimidine degradation in Halarchaeum sp. CBA1220

Genome GCF_003721175.2 (Euryarchaeota); 6 of 7 orthologous groups present.

- SsuD, Pyrimidine monooxygenase RutA (COG2141; EC 1.14.99.46): EFA46_RS04740 (WP_123074395.1, 323 aa), EFA46_RS07940 (WP_123076914.1, 317 aa), EFA46_RS10650 (WP_123078241.1, 334 aa), EFA46_RS11510 (WP_123077582.1, 342 aa), EFA46_RS13155 (WP_123078165.1, 303 aa), EFA46_RS14010 (WP_123078577.1, 347 aa)
- PncA, Ureidoacrylate amidohydrolase (COG1335; EC 3.5.1.110): EFA46_RS03195 (WP_123074825.1, 189 aa)
- RidA, Enamine deaminase RidA (COG0251; EC 3.5.99.10): EFA46_RS02875 (WP_123074939.1, 127 aa), EFA46_RS13980 (WP_123078565.1, 126 aa)
- NfnB, Malonic semialdehyde reductase (COG0778; EC 1.1.1.298): EFA46_RS12375 (WP_123077902.1, 202 aa)
- YdfG, 3-hydroxy acid dehydrogenase (COG4221; 1.1.1.298;EC 1.1.1.381): EFA46_RS10895 (WP_123078340.1, 247 aa)
- UraA, Xanthine/uracil permease (COG2233): EFA46_RS00990 (WP_123075612.1, 465 aa), EFA46_RS10090 (WP_123076152.1, 516 aa)
Not found in this genome: RutF (COG1853)
